# Sulfur metabolism - Nocardia mangyaensis
KEGG pathway nsl00920
Organism: Nocardia mangyaensis (Prokaryotes > Bacteria > Actinomycetota > Nocardia)
Genes are placed on KEGG's reference pathway by orthology. The organism may not use every step.
Class: Metabolism > Energy metabolism

## Assimilatory sulfate reduction, sulfate => H2S (module M00176, complete in this genome)
(1) Sulfate <=> Adenylyl sulfate. ATP + Sulfate <=> Diphosphate + Adenylyl sulfate (R00529, EC 2.7.7.4). Catalysed by bifunctional enzyme CysN/CysC: BOX37_16515; sulfate adenylyltransferase subunit 1: BOX37_07030; sulfate adenylyltransferase subunit 2: BOX37_07035, BOX37_16510.
(2) Adenylyl sulfate => 3'-Phosphoadenylyl sulfate. ATP + Adenylyl sulfate <=> ADP + 3'-Phosphoadenylyl sulfate (R00509, EC 2.7.1.25). Catalysed by bifunctional enzyme CysN/CysC: BOX37_16515.
(3) 3'-Phosphoadenylyl sulfate => Sulfite. Thioredoxin + 3'-Phosphoadenylyl sulfate <=> Thioredoxin disulfide + Sulfite + Adenosine 3',5'-bisphosphate (R02021, EC 1.8.4.8). Catalysed by phosphoadenosine phosphosulfate reductase: BOX37_07040.
(4) Sulfite <=> Hydrogen sulfide. Hydrogen sulfide + 3 NADP+ + 3 H2O <=> Sulfite + 3 NADPH + 3 H+ (R00858, EC 1.8.1.2). Catalysed by sulfite reductase (NADPH) flavoprotein alpha-component: BOX37_29375. Alternatively: Hydrogen sulfide + 6 Oxidized ferredoxin + 3 H2O <=> Sulfite + 6 Reduced ferredoxin + 6 H+ (R00859, EC 1.8.7.1). Catalysed by sulfite reductase (ferredoxin): BOX37_07045.

## Further reactions
3'-Phosphoadenylyl sulfate => Adenylyl sulfate. 3'-Phosphoadenylyl sulfate + H2O <=> Adenylyl sulfate + Orthophosphate (R00508, EC 3.1.3.7). Catalysed by bifunctional oligoribonuclease and PAP phosphatase NrnA: BOX37_21060.
O-Succinyl-L-homoserine + Hydrogen sulfide => Succinate + L-Homocysteine. O-Succinyl-L-homoserine + Hydrogen sulfide <=> L-Homocysteine + Succinate (R01288, EC 2.5.1.48, 2.5.1.-). Catalysed by cystathionine gamma-synthase: BOX37_25965; O-succinylhomoserine sulfhydrylase: BOX37_30705.
Hydrogen sulfide => Polysulfide. n Hydrogen sulfide + n Quinone <=> Polysulfide + n Hydroquinone (R10152, EC 1.8.5.4). Catalysed by sulfide:quinone oxidoreductase: BOX37_06325.
Thiosulfate => Sulfite. Thiosulfate + Cyanide ion <=> Sulfite + Thiocyanate (R01931, EC 2.8.1.1). Catalysed by thiosulfate/3-mercaptopyruvate sulfurtransferase: BOX37_02790, BOX37_04850, BOX37_05090.
L-Homoserine => O-Succinyl-L-homoserine. Succinyl-CoA + L-Homoserine <=> CoA + O-Succinyl-L-homoserine (R01777, EC 2.3.1.46). Catalysed by homoserine O-acetyltransferase/O-succinyltransferase: BOX37_04510.
Alkanesulfonate => Sulfite. Alkanesulfonate + Reduced FMN + Oxygen <=> Aldehyde + FMN + Sulfite + H2O (R07210, EC 1.14.14.5). Catalysed by FMN reductase: BOX37_23785.
Methanesulfonic acid => Sulfite. Methanesulfonic acid + Reduced FMN + Oxygen <=> FMN + Sulfite + H2O + Formaldehyde (R10206, EC 1.14.14.34, 1.14.14.5). Catalysed by FMN reductase: BOX37_23785.

## Other genes on the map
BOX37_06950: sulfate ABC transporter substrate-binding protein [K23163]
BOX37_06955: sulfate ABC transporter permease subunit CysT [K02046]
BOX37_06960: sulfate ABC transporter permease subunit CysW [K02047]
BOX37_06965: sulfate ABC transporter ATP-binding protein [K02045; EC 7.3.2.3]
BOX37_15170: ABC transporter substrate-binding protein [K15553]
BOX37_15175: ABC transporter permease [K15554]
BOX37_15180: ABC transporter ATP-binding protein [K15555; EC 7.6.2.14]

## Modules complete in this genome
Assimilatory sulfate reduction, sulfate => H2S (M00176)
